Organism: Wenyingzhuangia marina. Proteins placed by automatic annotation (unreviewed entries).

Sub-pathway: heme O from protoheme
Step 1 of 1: heme o synthase (EC 2.5.1.141). Genes: ctaB (SAMN05444281_2439, A0A1M5WHW3)
  heme b + (2E,6E)-farnesyl diphosphate + H2O = Fe(II)-heme o + diphosphate [RHEA:28070]

Pathway: heme O biosynthesis (porphyrin-containing compound metabolism) in Wenyingzhuangia marina.
